Organism: Mus musculus (translated from human by orthology)

Regulation collected from pathway and interaction resources:
1. Phosphorylation at Ser759 by Pak4 [SIGNOR; PMID 20507994]
2. Phosphorylation at Ser762 by Pak4 [SIGNOR; PMID 20507994]

Target: Itgb5
Identifier: O70309
Protein name: Integrin beta-5